Organism: Mycolicibacterium chlorophenolicum. Proteins placed by automatic annotation (unreviewed entries).

Sub-pathway: L-homocysteine from S-adenosyl-L-homocysteine
Step 1 of 1: adenosylhomocysteinase (EC 3.13.2.1). Genes: ahcY (MCHLDSM_04728, A0A0J6VLU1)
  S-adenosyl-L-homocysteine + H2O = L-homocysteine + adenosine [RHEA:21708]

Pathway: L-homocysteine biosynthesis (amino-acid biosynthesis) in Mycolicibacterium chlorophenolicum.
